Phytoene biosynthesis in Dothistroma septosporum NZE10

Class: Carotenoid biosynthesis. Proteins placed by automatic annotation (unreviewed entries).

Sub-pathway: all-trans-phytoene from geranylgeranyl diphosphate
Step 1 of 1: 15-cis-phytoene synthase (EC 2.5.1.32); lycopene beta-cyclase (EC 5.5.1.19). Genes: DOTSEDRAFT_75605 (M2YJ35)
  2 (2E,6E,10E)-geranylgeranyl diphosphate = 15-cis-phytoene + 2 diphosphate [RHEA:34475]
  gamma-carotene = all-trans-beta-carotene [RHEA:32239]
  all-trans-lycopene = gamma-carotene [RHEA:32219]
